Organism: Mycobacterium avium subsp. hominissuis. Proteins placed by automatic annotation (unreviewed entries).

Member: glucose-1-phosphate adenylyltransferase (EC 2.7.7.27). Genes: glgC (DFS55_18625, A0A2A3L2I3)
  alpha-D-glucose 1-phosphate + ATP + H(+) = ADP-alpha-D-glucose + diphosphate [RHEA:12120]

Pathway: capsule polysaccharide biosynthesis (capsule biogenesis) in Mycobacterium avium subsp. hominissuis.
